# Terpenoid backbone biosynthesis - Leguminivora glycinivorella (soybean pod borer)
KEGG pathway lgly00900
Organism: Leguminivora glycinivorella (soybean pod borer) (Eukaryotes > Animals > Insects > Lepidoptera)
The steps and any description are KEGG's general ones. This genome's genes are matched to them by orthology.
Class: Metabolism > Metabolism of terpenoids and polyketides

Terpenoids, also known as isoprenoids, are a large class of natural products consisting of isoprene (C5) units. There are two biosynthetic pathways, the mevalonate pathway and the non-mevalonate pathway or the MEP/DOXP pathway, for the terpenoid building blocks: isopentenyl diphosphate (IPP) and dimethylallyl diphosphate (DMAPP). The action of prenyltransferases then generates higher-order building blocks: geranyl diphosphate (GPP), farsenyl diphosphate (FPP), and geranylgeranyl diphosphate (GGPP), which are the precursors of monoterpenoids (C10), sesquiterpenoids (C15), and diterpenoids (C20), respectively. Condensation of these building blocks gives rise to the precursors of sterols (C30) and carotenoids (C40). The MEP/DOXP pathway is absent in higher animals and fungi, but in green plants the MEP/DOXP and mevalonate pathways co-exist in separate cellular compartments. The MEP/DOXP pathway, operating in the plastids, is responsible for the formation of essential oil monoterpenes and linalyl acetate, some sesquiterpenes, diterpenes, and carotenoids and phytol. The mevalonate pathway, operating in the cytosol, gives rise to triterpenes, sterols, and most sesquiterpenes.

## C5 isoprenoid biosynthesis, mevalonate pathway (module M00095, complete in this genome)
Step 1: Acetyl-CoA <=> Acetoacetyl-CoA. 2 Acetyl-CoA <=> CoA + Acetoacetyl-CoA (R00238, EC 2.3.1.9). Catalysed by acetyl-CoA C-acetyltransferase: 125229736, Acat1 (125229750).
Step 2: Acetoacetyl-CoA + Acetyl-CoA => (S)-3-Hydroxy-3-methylglutaryl-CoA. (S)-3-Hydroxy-3-methylglutaryl-CoA + CoA <=> Acetyl-CoA + H2O + Acetoacetyl-CoA (R01978, EC 2.3.3.10). Catalysed by hydroxymethylglutaryl-CoA synthase: Hmg-s (125234487).
Step 3: (S)-3-Hydroxy-3-methylglutaryl-CoA => (R)-Mevalonate. (R)-Mevalonate + CoA + 2 NADP+ <=> (S)-3-Hydroxy-3-methylglutaryl-CoA + 2 NADPH + 2 H+ (R02082, EC 1.1.1.34). Catalysed by hydroxymethylglutaryl-CoA reductase (NADPH): Hmgcr (125238726).
Step 4: (R)-Mevalonate => (R)-5-Phosphomevalonate. ATP + (R)-Mevalonate <=> ADP + (R)-5-Phosphomevalonate (R02245, EC 2.7.1.36). Catalysed by mevalonate kinase: Mk (125236301).
Step 5: (R)-5-Phosphomevalonate => (R)-5-Diphosphomevalonate. ATP + (R)-5-Phosphomevalonate <=> ADP + (R)-5-Diphosphomevalonate (R03245, EC 2.7.4.2). Catalysed by phosphomevalonate kinase: Mpk (125233940).
Step 6: (R)-5-Diphosphomevalonate => Isopentenyl diphosphate. ATP + (R)-5-Diphosphomevalonate <=> ADP + Orthophosphate + Isopentenyl diphosphate + CO2 (R01121, EC 4.1.1.33). Catalysed by diphosphomevalonate decarboxylase: Mvd (125231479).
Step 7: Isopentenyl diphosphate <=> Dimethylallyl diphosphate (R01123, EC 5.3.3.2). Catalysed by isopentenyl-diphosphate Delta-isomerase: Idi (125232919).

## C10-C20 isoprenoid biosynthesis, non-plant eukaryotes (module M00367, complete in this genome)
Step 1: Dimethylallyl diphosphate + Isopentenyl diphosphate => Geranyl diphosphate. Dimethylallyl diphosphate + Isopentenyl diphosphate <=> Diphosphate + Geranyl diphosphate (R01658, EC 2.5.1.1). Catalysed by farnesyl diphosphate synthase: 125234404, Fps (125235024); geranylgeranyl diphosphate synthase, type III: qm (125224808).
Step 2: Geranyl diphosphate + Isopentenyl diphosphate => trans,trans-Farnesyl diphosphate. Geranyl diphosphate + Isopentenyl diphosphate <=> Diphosphate + trans,trans-Farnesyl diphosphate (R02003, EC 2.5.1.10). Catalysed by farnesyl diphosphate synthase: 125234404, Fps; geranylgeranyl diphosphate synthase, type III: qm.
Step 3: trans,trans-Farnesyl diphosphate + Isopentenyl diphosphate => Geranylgeranyl diphosphate. trans,trans-Farnesyl diphosphate + Isopentenyl diphosphate <=> Diphosphate + Geranylgeranyl diphosphate (R02061, EC 2.5.1.29). Catalysed by geranylgeranyl diphosphate synthase, type III: qm.

## Further reactions
trans,trans-Farnesyl diphosphate => ditrans,polycis-Polyprenyl diphosphate. trans,trans-Farnesyl diphosphate + n Isopentenyl diphosphate <=> ditrans,polycis-Polyprenyl diphosphate + n Diphosphate (R05556, EC 2.5.1.87). Catalysed by ditrans,polycis-polyprenyl diphosphate synthase: Dhdds (125228819); dehydrodolichyl diphosphate syntase complex subunit NUS1: Tango14 (125229474).
(2E,6E)-Farnesol <=> 2-trans,6-trans-Farnesal. (2E,6E)-Farnesol + NADP+ <=> 2-trans,6-trans-Farnesal + NADPH + H+ (R03264, EC 1.1.1.216). Catalysed by NADP+-dependent farnesol dehydrogenase: 125236267, 125236269, 125236596.
trans,trans-Farnesyl diphosphate => all-trans-Decaprenyl diphosphate. trans,trans-Farnesyl diphosphate + 7 Isopentenyl diphosphate <=> all-trans-Decaprenyl diphosphate + 7 Diphosphate (R09249, EC 2.5.1.91). Catalysed by decaprenyl-diphosphate synthase subunit 1: qless (125242643); decaprenyl-diphosphate synthase subunit 2: Pdss2 (125226574), 125232332, 125232333, 125232587, 125238755.
trans,trans-Farnesyl diphosphate => S-Farnesyl protein. trans,trans-Farnesyl diphosphate + Protein-cysteine <=> S-Farnesyl protein + Diphosphate (R09844, EC 2.5.1.58). Catalysed by protein farnesyltransferase subunit beta: Fntb (125232412); protein farnesyltransferase/geranylgeranyltransferase type-1 subunit alpha: Fnta (125229441).
S-Farnesyl protein => Protein C-terminal S-farnesyl-L-cysteine. S-Farnesyl protein + H2O <=> Protein C-terminal S-farnesyl-L-cysteine + Peptide (R09845, EC 3.4.24.84). Catalysed by STE24 endopeptidase: 125229315; intramembrane prenyl-peptidase: Sras (125232520).
Protein C-terminal S-farnesyl-L-cysteine => Protein C-terminal S-farnesyl-L-cysteine methyl ester. S-Adenosyl-L-methionine + Protein C-terminal S-farnesyl-L-cysteine <=> S-Adenosyl-L-homocysteine + Protein C-terminal S-farnesyl-L-cysteine methyl ester (R04496, EC 2.1.1.100). Catalysed by protein-S-isoprenylcysteine O-methyltransferase: ste14 (125230238).

## Modules complete in this genome
C10-C20 isoprenoid biosynthesis, non-plant eukaryotes (M00367)
C5 isoprenoid biosynthesis, mevalonate pathway (M00095)
